Pathway: Chloroalkane and chloroalkene degradation - Gluconobacter oxydans H24
KEGG pathway goh00625
Organism: Gluconobacter oxydans H24 (Prokaryotes > Bacteria > Alphaproteobacteria > Gluconobacter)
Projected from a reference pathway through KEGG orthologs, so not all of it need apply to this organism.
Class: Metabolism > Xenobiotics biodegradation and metabolism

Reactions
Formaldehyde => Formate. Formaldehyde + NAD+ + H2O <=> Formate + NADH + H+ (R00604, EC 1.2.1.46). Catalysed by glutathione-independent formaldehyde dehydrogenase: B932_0210.
Chloroacetaldehyde => Chloroacetic acid. Chloroacetaldehyde + NAD+ + H2O <=> Chloroacetic acid + NADH + H+ (R05286, EC 1.2.1.3). Catalysed by aldehyde dehydrogenase (NAD+): B932_1839.
Chloroacetic acid => Glycolate. Chloroacetic acid + H2O <=> Glycolate + Hydrochloric acid (R05287, EC 3.8.1.2). Catalysed by 2-haloacid dehalogenase: B932_1836.
trans-3-Chloro-2-propene-1-ol => trans-3-Chloroallyl aldehyde. trans-3-Chloro-2-propene-1-ol + NAD+ <=> trans-3-Chloroallyl aldehyde + NADH + H+ (R05233, EC 1.1.1.1). Catalysed by S-(hydroxymethyl)glutathione dehydrogenase / alcohol dehydrogenase: B932_3501, B932_3575; alcohol dehydrogenase, propanol-preferring: B932_2071, B932_2072.
trans-3-Chloroallyl aldehyde => trans-3-Chloroacrylic acid. trans-3-Chloroallyl aldehyde + H2O <=> trans-3-Chloroacrylic acid + 2 H+ (R05237, EC 1.2.1.3). Catalysed by aldehyde dehydrogenase (NAD+): B932_1839.
cis-3-Chloro-2-propene-1-ol => cis-3-Chloroallyl aldehyde. cis-3-Chloro-2-propene-1-ol + NAD+ <=> cis-3-Chloroallyl aldehyde + NADH + H+ (R05234, EC 1.1.1.1). Catalysed by S-(hydroxymethyl)glutathione dehydrogenase / alcohol dehydrogenase: B932_3501, B932_3575; alcohol dehydrogenase, propanol-preferring: B932_2071, B932_2072.
cis-3-Chloroallyl aldehyde => cis-3-Chloroacrylic acid. cis-3-Chloroallyl aldehyde + H2O <=> cis-3-Chloroacrylic acid + 2 H+ (R05238, EC 1.2.1.3). Catalysed by aldehyde dehydrogenase (NAD+): B932_1839.
